Organism: Salibacter halophilus. Proteins placed by automatic annotation (unreviewed entries).

Member: phosphatidylglycerol--prolipoprotein diacylglyceryl transferase (EC 2.5.1.145). Genes: lgt (F3059_08075, A0A6N6M471)
  L-cysteinyl-[prolipoprotein] + a 1,2-diacyl-sn-glycero-3-phospho-(1'-sn-glycerol) = an S-1,2-diacyl-sn-glyceryl-L-cysteinyl-[prolipoprotein] + sn-glycerol 1-phosphate + H(+) [RHEA:56712]

Pathway: lipoprotein biosynthesis (diacylglyceryl transfer) (protein modification) in Salibacter halophilus.
